One subsystem of Gut microbiome atlas model msp_0423, a genome-scale metabolic model of unclassified Oscillibacter (metagenomic species pangenome msp_0423): 10 reactions.
The model file names no subsystems; reactions are grouped by the subsystem or pathway that their identifiers have in BiGG, VMH, KEGG or MetaCyc, so a group may be only a fragment of its pathway.

- Pyruvate + H+ + Glyceraldehyde3-phosphate → CO2 + 1-deoxy-D-xylulose5-phosphate in the cytosol. 1-Deoxy-D-xylulose-5-phosphate pyruvate-lyase (carboxylating) (EC 2.2.1.7), no gene assigned.
- L-Cysteine + C15811 ⇌ L-Alanine + C15812 in the cytosol. L-cysteine:[ThiI] sulfurtransferase (EC 2.8.1.7), no gene assigned.
- H2O + TPP → Phosphate + H+ + Thiamine phosphate in the cytosol. Thiamin diphosphate phosphohydrolase (EC 3.6.1.15), no gene assigned.
- H2O + Thiamine phosphate → Phosphate + H+ + Thiamin in the cytosol. thiamin phosphatase, extracellular (EC 3.1.3.-, 3.1.3.2), no gene assigned.
- ATP + Thiamin → AMP + TPP in the cytosol. ATP:thiamin pyrophosphotransferase (EC 2.7.6.2), no gene assigned.
- ATP + TPP ⇌ ADP + Thiamin triphosphate in the cytosol. ATP:thiamin pyrophosphotransferase (EC 2.7.4.15, 2.7.6.2), no gene assigned.
- H2O + Thiamin → H+ + Toxopyrimidine + 4-Methyl-5--2-hydroxyethyl-thiazole in the cytosol. Thiamin hydrolase (EC 3.5.99.2), no gene assigned.
- ATP + Toxopyrimidine → ADP + 4-Amino-5-phosphomethyl-2-methylpyrimidine in the cytosol. ATP:4-amino-5-hydroxymethyl-2-methylpyrimidine 5-phosphotransferase (EC 2.7.1.49), no gene assigned.
- ATP + 4-Amino-5-phosphomethyl-2-methylpyrimidine ⇌ ADP + 4-Amino-2-methyl-5-diphosphomethylpyrimidine in the cytosol. ATP:4-amino-2-methyl-5-phosphomethylpyrimidine phosphotransferase (EC 2.7.4.7), no gene assigned.
- H+ + 4-Methyl-5--2-phosphoethyl-thiazole + 4-Amino-2-methyl-5-diphosphomethylpyrimidine ⇌ PPi + Thiamine phosphate in the cytosol. 2-Methyl-4-amino-5-hydroxymethylpyrimidine-diphosphate:4-methyl-5- (EC 2.5.1.3), no gene assigned.

Subsystem: Thiamine metabolism